AGORA2 Candidatus Saccharimonas aalborgensis: genome-scale metabolic model of Candidatus Saccharimonas aalborgensis (version 2.01)
AGORA2 reconstructs the metabolism of human-associated microbes: drafts from KBase/ModelSEED refined with the DEMETER pipeline (Heinken et al. 2023, PMID 36658342).

The model has 595 reactions, 557 metabolites and 180 genes. Metabolites by compartment: cytosol 464, extracellular space 93.

Subsystems (reactions, genes):
- Exchange/demand reaction: 102, 80
- Transport, extracellular: 94, 8
- Glycerophospholipid metabolism: 64, 2
- Fatty acid synthesis: 51, 0
- Cell wall biosynthesis: 46, 13
- Nucleotide interconversion: 36, 9
- Peptide metabolism: 18, 1
- Ubiquinone and other terpenoid-quinone biosynthesis: 16, 0
- Glycolysis/gluconeogenesis: 12, 5
- Pentose phosphate pathway: 12, 8
- NAD metabolism: 10, 3
- Terpenoid backbone biosynthesis: 9, 0
- Folate metabolism: 8, 2
- Reactions with no subsystem: 8, 8
- Aminosugar metabolism: 7, 5
- Vitamin B12 metabolism: 6, 0
- CoA synthesis: 6, 0
- Cholesterol metabolism: 6, 1
- Fatty acid oxidation: 5, 0
- Starch and sucrose metabolism: 5, 2
- Vitamin B2 metabolism: 5, 1
- Arginine and proline metabolism: 4, 2
- Pyruvate metabolism: 4, 2
- Alanine and aspartate metabolism: 4, 2
- Pyrimidine synthesis: 4, 5
- Glyoxylate and dicarboxylate metabolism: 4, 1
- Thiamine metabolism: 4, 1
- Valine, leucine, and isoleucine metabolism: 4, 0
- Fructose and mannose metabolism: 3, 3
- Nitrogen metabolism: 3, 0
- Citric acid cycle: 3, 2
- Methionine and cysteine metabolism: 3, 2
- Urea cycle: 2, 1
- Nucleotide salvage pathway: 2, 1
- Glutamate metabolism: 2, 1
- Glutathione metabolism: 2, 1
- Lysine metabolism: 2, 1
- Vitamin B6 metabolism: 2, 1
- Galactose metabolism: 2, 3
- Glycine, serine, alanine, and threonine metabolism: 2, 1
- Pyrimidine catabolism: 1, 1
- Purine synthesis: 1, 1
- Lipopolysaccharide biosynthesis: 1, 1
- tRNA Charging: 1, 1
- Squalene and cholesterol synthesis: 1, 0
- Oxidative phosphorylation: 1, 1
- Propanoate metabolism: 1, 1
- Phenylalanine metabolism: 1, 1
- Tryptophan metabolism: 1, 1
- ROS detoxification: 1, 1
- Others: 1, 1
- Sulfur metabolism: 1, 1
- Pentose and glucuronate interconversions: 1, 0